Pathway: Pyruvate metabolism - Rhinolophus hipposideros (lesser horseshoe bat)
KEGG pathway rhii00620
Organism: Rhinolophus hipposideros (lesser horseshoe bat) (Eukaryotes > Animals > Mammals > Chiroptera)
The steps and any description are KEGG's general ones. This genome's genes are matched to them by orthology.
Only part of this genome's gene assignments is listed here.
Class: Metabolism > Carbohydrate metabolism

Reactions
* Pyruvate + Thiamin diphosphate => 2-(alpha-Hydroxyethyl)thiamine diphosphate. Pyruvate + Thiamin diphosphate <=> 2-(alpha-Hydroxyethyl)thiamine diphosphate + CO2 (R00014, EC 1.2.4.1). Catalysed by pyruvate dehydrogenase E1 component subunit beta: LOC308501061 (308501061), PDHB (308507266).
* 2-(alpha-Hydroxyethyl)thiamine diphosphate + Enzyme N6-(lipoyl)lysine <=> [Dihydrolipoyllysine-residue acetyltransferase] S-acetyldihydrolipoyllysine + Thiamin diphosphate (R03270, EC 1.2.4.1). Catalysed by pyruvate dehydrogenase E1 component subunit beta: LOC308501061, PDHB.
* Enzyme N6-(dihydrolipoyl)lysine <=> Enzyme N6-(lipoyl)lysine. Enzyme N6-(dihydrolipoyl)lysine + NAD+ <=> Enzyme N6-(lipoyl)lysine + NADH + H+ (R07618, EC 1.8.1.4). Catalysed by dihydrolipoyl dehydrogenase: DLD (308510631).
* Oxaloacetate <=> (S)-Malate. (S)-Malate + NAD+ <=> Oxaloacetate + NADH + H+ (R00342, EC 1.1.1.37). Catalysed by malate dehydrogenase: MDH2 (308499697).
* Phosphoenolpyruvate => Pyruvate. ATP + Pyruvate <=> ADP + Phosphoenolpyruvate (R00200, EC 2.7.1.40). Catalysed by pyruvate kinase: PKM (308497112).
* Acetyl phosphate => Acetate. Acetyl phosphate + H2O <=> Acetate + Orthophosphate (R00317, EC 3.6.1.7). Catalysed by acylphosphatase: ACYP2 (308506225).
* Acetate <=> Acetyl adenylate. ATP + Acetate <=> Diphosphate + Acetyl adenylate (R00316, EC 6.2.1.1). Catalysed by acetyl-CoA synthetase: ACSS1 (308491064), ACSS2 (308491199).
* Acetyl adenylate <=> Acetyl-CoA. Acetyl adenylate + CoA <=> AMP + Acetyl-CoA (R00236, EC 6.2.1.1). Catalysed by acetyl-CoA synthetase: ACSS1, ACSS2.
* Pyruvate => Oxaloacetate. ATP + Pyruvate + HCO3- <=> ADP + Orthophosphate + Oxaloacetate (R00344, EC 6.4.1.1). Catalysed by pyruvate carboxylase: PC (308503010).
* Acetyl-CoA => Malonyl-CoA. ATP + Acetyl-CoA + HCO3- <=> ADP + Orthophosphate + Malonyl-CoA (R00742, EC 6.4.1.2). Catalysed by acetyl-CoA carboxylase / biotin carboxylase 2: ACACB (308492445).
* Phosphoenolpyruvate => Pyruvate. Nucleoside triphosphate + Pyruvate <=> NDP + Phosphoenolpyruvate (R02320, EC 2.7.1.40). Catalysed by pyruvate kinase: PKM.
* (S)-Malate <=> Fumarate. (S)-Malate <=> Fumarate + H2O (R01082, EC 4.2.1.2). Catalysed by fumarate hydratase, class II: FH (308493397).
* Ethanol <=> Acetaldehyde. Ethanol + NADP+ <=> Acetaldehyde + NADPH + H+ (R00746, EC 1.1.1.2). Catalysed by alcohol dehydrogenase (NADP+): AKR1A1 (308500648).
* Acetaldehyde <=> Acetate. Acetaldehyde + NAD+ + H2O <=> Acetate + NADH + H+ (R00710, EC 1.2.1.3). Catalysed by aldehyde dehydrogenase family 9 member A1: ALDH9A1 (308487756).
* Ethanol <=> Acetaldehyde. Ethanol + NAD+ <=> Acetaldehyde + NADH + H+ (R00754, EC 1.1.1.1). Catalysed by alcohol dehydrogenase 6: ADH6 (308510403); alcohol dehydrogenase 4: ADH4 (308508415).
* (R)-Lactaldehyde <=> Methylglyoxal. (R)-Lactaldehyde + NAD+ <=> Methylglyoxal + NADH + H+ (R02527, EC 1.1.1.79). Catalysed by glyoxylate/hydroxypyruvate reductase: GRHPR (308504920).
